# Polycyclic aromatic hydrocarbon degradation - Phaeobacter sp. G2
KEGG pathway phae00624
Organism: Phaeobacter sp. G2 (Prokaryotes > Bacteria > Alphaproteobacteria > Phaeobacter)
Projected from a reference pathway through KEGG orthologs, so not all of it need apply to this organism.
Class: Metabolism > Xenobiotics biodegradation and metabolism

Phthalate degradation, phthalate => protocatechuate (module M00623, complete in this genome):
1. Phthalate => cis-4,5-Dihydroxycyclohexa-1(6),2-diene-1,2-dicarboxylate. Phthalate + Oxygen + NADH + H+ <=> cis-4,5-Dihydroxycyclohexa-1(6),2-diene-1,2-dicarboxylate + NAD+ (R03630, EC 1.14.12.7). Catalysed by phthalate 4,5-dioxygenase: N1037_23055; phthalate 4,5-dioxygenase reductase component: N1037_23065.
2. cis-4,5-Dihydroxycyclohexa-1(6),2-diene-1,2-dicarboxylate => 4,5-Dihydroxyphthalate. cis-4,5-Dihydroxycyclohexa-1(6),2-diene-1,2-dicarboxylate + NAD+ <=> 4,5-Dihydroxyphthalate + NADH + H+ (R05275, EC 1.3.1.64). Catalysed by phthalate 4,5-cis-dihydrodiol dehydrogenase: N1037_23070.
3. 4,5-Dihydroxyphthalate => 3,4-Dihydroxybenzoate. 4,5-Dihydroxyphthalate <=> 3,4-Dihydroxybenzoate + CO2 (R01635, EC 4.1.1.55). Catalysed by 4,5-dihydroxyphthalate decarboxylase: N1037_23075.

Further reactions:
* 3,4-Dihydroxybenzoate => 3-Carboxy-cis,cis-muconate. 3,4-Dihydroxybenzoate + Oxygen <=> 3-Carboxy-cis,cis-muconate (R01631, EC 1.13.11.3). Catalysed by protocatechuate 3,4-dioxygenase, alpha subunit: pcaG (N1037_17030); protocatechuate 3,4-dioxygenase, beta subunit: pcaH (N1037_17025).
* 4-Hydroxyphthalate => 3-Hydroxybenzoate. 4-Hydroxyphthalate <=> 3-Hydroxybenzoate + CO2 (R05375, EC 4.1.1.55). Catalysed by 4,5-dihydroxyphthalate decarboxylase: N1037_23075.

Modules complete in this genome:
* Phthalate degradation, phthalate => protocatechuate (M00623)
